Organism: Plectosphaerella cucumerina. Proteins placed by automatic annotation (unreviewed entries).

Other members. Genes: B0T11DRAFT_240586 (A0A8K0TC14)

Pathway: N-glycan degradation (glycan metabolism) in Plectosphaerella cucumerina.
